# Vesicle trafficking > post-Golgi trafficking > clathrin coated vesicle (CCV) machinery > CCV accessory factor activities > regulatory protein (MTV1)

Organism: Magnolia biondii
Source: MapMan bin assignment (PLAZA 5.0)

Genes assigned to this bin (5):
MBI01_g24453_MAGBIO, MBI03_g21265_MAGBIO, MBI07_g11499_MAGBIO, MBI04_g27074_MAGBIO, MBI01_g39826_MAGBIO

Identifier: 22.3.1.8.3
Parent bin: Vesicle trafficking > post-Golgi trafficking > clathrin coated vesicle (CCV) machinery > CCV accessory factor activities
